L-threonine degradation via oxydo-reductase pathway in Christiangramia sabulilitoris

Class: Amino-acid degradation. Proteins placed by automatic annotation (unreviewed entries).

Sub-pathway: glycine from L-threonine
Step 2 of 2: glycine C-acetyltransferase (EC 2.3.1.29). Genes: kbl (FGM01_06045, A0A550I8Z4)
  glycine + acetyl-CoA = (2S)-2-amino-3-oxobutanoate + CoA [RHEA:20736]
